Chromatin organisation > post-translational histone modification > histone lysine methylation > JmjC group histone demethylase activities > histone demethylase (PKDM8)
Zoysia japonica ssp. nagirizaki, MapMan bin assignment (PLAZA 5.0)

Identifier: 12.3.3.8.5
Parent bin: Chromatin organisation > post-translational histone modification > histone lysine methylation > JmjC group histone demethylase activities

Genes assigned to this bin (1):
- Zjn_sc00059.1.g01610.1.am.mkhc
